Nylidrin Action Pathway (SMP0126575, PW128176)

Organism: Homo sapiens
Category: Metabolite Pathway / Drug Action

Summary:
Nylidrin is a vasodilator used to treat patients with peripheral vascular disorders, and elderly patients with symptoms associated with organic mental disorders. It can be found under the brand name Arlidin. Nylidrin, also known as buphenine belongs to the category of drugs called vasodilators, which relax blood vessels and increase blood flow. Nylidrin is a peripheral vasodilator. Some studies show the evidence of improving cognitive impairment in selected individuals, such as geriatric patients with mild to moderate symptoms of cognitive, emotional and physical impairment. his drug is classified as a beta receptor agonist.The β2-adrenergic receptor belongs to the widely expressed 7-transmembrane receptors superfamily, which signals through heterotrimeric G-proteins. They are frequently referred to as G-protein-coupled receptors because they accomplish signal transduction to the interior of the cell by interactions with guanine nucleotide regulatory binding proteins. The receptor-coupled G-proteins work as “molecular switches” which alternate from an inactive guanosine-diphosphate to an active guanosine-triphosphate (GTP) state, which then act to modulate all downstream cell processes. Signaling by various hormones and neurotransmitters, as well as photons and odors, follows the same general pathway, (i.e., by binding of an extracellular ligand to the receptor, which then interacts with the membrane-bound G-protein). This complex, often referred to as the ternary complex, then acts through the activated G-protein to regulate an effector, such as adenylyl cyclase, phospholipase C, or ion channels. Vascular smooth muscle has β2-adrenoceptors that have a high binding affinity for circulating epinephrine and a lower affinity to norepinephrine released by sympathetic adrenergic nerves. When nylidrin binds to the beta-adrenergic receptors, it prevents the binding of epinephrine, leading to decreased blood vessel contractility as epinephrine is unable to bind.

Proteins:
Myosin light chain kinase, smooth muscle (MYLK, Q15746); Adenylate cyclase type 9 (ADCY9, O60503); cAMP-dependent protein kinase type I-alpha regulatory subunit (PRKAR1A, P10644); cAMP-dependent protein kinase type II-alpha regulatory subunit (PRKAR2A, P13861); Protein kinase C alpha type (PRKCA, P17252); Beta-2 adrenergic receptor (ADRB2, P07550); Myosin light chain 3 (MYL3, P08590); Inositol 1,4,5-trisphosphate receptor type 1 (ITPR1, Q14643); Voltage-dependent L-type calcium channel subunit beta-1 (CACNB1, Q02641); Voltage-dependent L-type calcium channel subunit alpha-1C (CACNA1C, Q13936); Intermediate conductance calcium-activated potassium channel protein 4 (KCNN4, O15554); Calmodulin-1 (CALM1, P0DP23); Guanine nucleotide-binding protein G(I)/G(S)/G(T) subunit beta-1 (GNB1, P62873); Guanine nucleotide-binding protein G(I)/G(S)/G(O) subunit gamma-12 (GNG12, Q9UBI6); Voltage-dependent calcium channel subunit alpha-2/delta-1 (CACNA2D1, P54289); Phospholipase; Kinase

Genes in the diagram:
PPP1CB, PLCB1, GNAS

Compounds and other labels in the diagram:
Calcium; diacylglycerol; Guanosine diphosphate; Guanosine triphosphate; Guanosine triphosphate adenosine; Inhibition; Inositol 1,4,5-trisphosphate; Magnesium; Manganese; Phosphate; Phosphatidylinositol 4,5-bisphosphate; Potassium; Protein; Triphosphate

Reactions among these elements:
1. Guanosine triphosphate => Guanosine diphosphate; enzyme: Guanine nucleotide-binding protein alpha-beta-gamma (GNAS, GNGT1, GNB1)

References:
PMID 29126136, PMID 12648290, PMID 3049092, PMID 3417683, PMID 3357795, PMID 2789520, PMID 10198165, PMID 8575746, PMID 9160829, PMID 2843813, PMID 14702039